L-arginine biosynthesis in Rhizoctonia solani 123E

Class: Amino-acid biosynthesis. Proteins placed by automatic annotation (unreviewed entries).

Sub-pathway: N(2)-acetyl-L-ornithine from L-glutamate
Step 1 of 4: amino-acid N-acetyltransferase (EC 2.3.1.1). Genes: V565_189110 (A0A074RMP9)
  L-glutamate + acetyl-CoA = N-acetyl-L-glutamate + CoA + H(+) [RHEA:24292]
Step 1 of 4: amino-acid N-acetyltransferase (EC 2.3.1.1); glutamate N-acetyltransferase (EC 2.3.1.35). Genes: V565_012030 (A0A074SDC8)
  L-glutamate + acetyl-CoA = N-acetyl-L-glutamate + CoA + H(+) [RHEA:24292]
  N(2)-acetyl-L-ornithine + L-glutamate = N-acetyl-L-glutamate + L-ornithine [RHEA:15349]

Not placed at a step:
Other members. Genes: V565_008020 (A0A074SEA3), V565_012890 (A0A074SYB9)
